L-methionine biosynthesis via de novo pathway in Nitrosomonas ureae

Class: Amino-acid biosynthesis. Proteins placed by automatic annotation (unreviewed entries).

Sub-pathway: L-homoserine from L-aspartate
Step 1 of 3: aspartate kinase (EC 2.7.2.4). Genes: SAMN05216406_11086 (A0A0S3ALG2)
  L-aspartate + ATP = 4-phospho-L-aspartate + ADP [RHEA:23776]
Step 2 of 3: aspartate-semialdehyde dehydrogenase (EC 1.2.1.11). Genes: asd (SAMN05216406_12321, A0A1H2FNZ5)
  L-aspartate 4-semialdehyde + phosphate + NADP(+) = 4-phospho-L-aspartate + NADPH + H(+) [RHEA:24284]

Sub-pathway: O-succinyl-L-homoserine from L-homoserine
Step 1 of 1: homoserine O-succinyltransferase (EC 2.3.1.46). Genes: metXS (SAMN05216406_10467, A0A0S3AGC9)
  L-homoserine + succinyl-CoA = O-succinyl-L-homoserine + CoA [RHEA:22008]

Sub-pathway: L-homocysteine from O-succinyl-L-homoserine
Step 1 of 1. Genes: metZ (SAMN05216406_12332, A0A0S3AG17)
  O-succinyl-L-homoserine + hydrogen sulfide = L-homocysteine + succinate [RHEA:27826]

Sub-pathway: L-methionine from L-homocysteine (MetE route)
Step 1 of 1: 5-methyltetrahydropteroyltriglutamate--homocysteine S-methyltransferase (EC 2.1.1.14). Genes: metE (SAMN05216406_1429, A0A1H2H6L4)
  5-methyltetrahydropteroyltri-L-glutamate + L-homocysteine = tetrahydropteroyltri-L-glutamate + L-methionine [RHEA:21196]

Sub-pathway: L-methionine from L-homocysteine (MetH route)
Step 1 of 1: methionine synthase (EC 2.1.1.13). Genes: SAMN05216406_10723 (A0A1H2DX67)
  (6S)-5-methyl-5,6,7,8-tetrahydrofolate + L-homocysteine = (6S)-5,6,7,8-tetrahydrofolate + L-methionine [RHEA:11172]

Not placed at a step:
Other members. Genes: SAMN05216406_1426 (A0A0S3AKD5)
